MapMan bin: Cell cycle organisation > mitosis and meiosis > meiotic recombination > meiotic crossover > class I interference-sensitive crossover pathway > pachytene checkpoint protein (PCH2/CRC1)
Species: Calamus simplicifolius
Database: MapMan bin assignment (PLAZA 5.0)
Identifier: 13.3.5.5.1.7
Parent bin: Cell cycle organisation > mitosis and meiosis > meiotic recombination > meiotic crossover > class I interference-sensitive crossover pathway

Genes assigned to this bin (1):
- CALSI_Maker00000400
